Organism: Arabidopsis halleri
Source: PlantRegMap
Method: promoter motif matches that lie in conserved elements or pass the FunTFBS conservation filter

Targets with a functional binding site (FunTFBS) (18):
Araha.14397s0009 Araha.28487s0001 Araha.28070s0003 Araha.23046s0007 Araha.21147s0004 Araha.3403s0024 Araha.2561s0008 Araha.13820s0004 Araha.5052s0033 Araha.2407s0001 Araha.14376s0005 Araha.22287s0001 Araha.34230s0006 Araha.7206s0014 Araha.5526s0001 Araha.12428s0011 Araha.7206s0015 Araha.18268s0003

Targets with a motif in a conserved element (54):
Araha.23368s0007, Araha.2296s0017, Araha.37876s0004, Araha.9536s0004, Araha.7538s0004, Araha.5150s0013, Araha.8755s0003, Araha.5506s0008, Araha.8488s0004, Araha.29216s0002, Araha.10230s0009, Araha.11285s0005, Araha.24635s0008, Araha.8063s0001, Araha.3284s0009, Araha.6174s0001, Araha.14349s0002, Araha.15627s0006, Araha.27173s0005, Araha.21700s0003, Araha.6032s0006, Araha.22164s0001, Araha.1306s0004, Araha.12632s0006, Araha.10862s0010,
Araha.22556s0007, Araha.1654s0003, Araha.21147s0011, Araha.3305s0001, Araha.0447s0008, Araha.11551s0002, Araha.7961s0007, Araha.1252s0018, Araha.32726s0001, Araha.14349s0003, Araha.9156s0001, Araha.5647s0003, Araha.0709s0007, Araha.1474s0002, Araha.3284s0033, Araha.0387s0003, Araha.3499s0004, Araha.7538s0005, Araha.12053s0014, Araha.9450s0005, Araha.20765s0002, Araha.26259s0003, Araha.12970s0003, Araha.49879s0003, Araha.6022s0018,
Araha.0028s0008, Araha.49879s0002, Araha.6161s0003, Araha.12364s0001

Regulon: Araha.4581s0001 targets
